A KEGG organism pathway
Organism: Colobus angolensis palliatus (Angola colobus) (Eukaryotes > Animals > Mammals > Primates)
Projected from a reference pathway through KEGG orthologs, so not all of it need apply to this organism.

## Genes
GET3 (105520799): ATPase ASNA1 [K01551; EC 7.3.2.7, 7.3.-.-]
105501754: signal recognition particle subunit SRP14 [K03104]
SRP14 (105504976): signal recognition particle subunit SRP14 [K03104]
105512739: signal recognition particle subunit SRP19 [K03105]
SRP54 (105524266): signal recognition particle 54 kDa protein isoform X1 [K03106; EC 3.6.5.4]
SRP68 (105505292): signal recognition particle subunit SRP68 [K03107]
SRP72 (105525556): signal recognition particle subunit SRP72 [K03108]
SRP9 (105516678): signal recognition particle subunit SRP9 [K03109]
105526708: signal recognition particle subunit SRP9 [K03109]
OXA1L (105503792): YidC/Oxa1 family membrane protein insertase [K03217]
SEC61G (105500261): protein transport protein Sec61 subunit gamma [K07342]
SEC61B (105509958): protein transport protein Sec61 subunit beta isoform X1 [K09481]
HSPA5 (105504097): 78 kDa glucose-regulated protein [K09490; EC 5.6.1.10]
SEC63 (105519472): translocation protein SEC63 [K09540]
IMMP1L (105507723): mitochondrial inner membrane protease subunit 1 [K09647; EC 3.4.21.-]
105516131: LOW QUALITY PROTEIN: mitochondrial inner membrane protease subunit 2-like [K09648; EC 3.4.21.-]
105521660: mitochondrial inner membrane protease subunit 2-like [K09648; EC 3.4.21.-]
SEC61A2 (105506183): protein transport protein Sec61 subunit alpha isoform 2 isoform X1 [K10956]
SEC61A1 (105517949): protein transport protein Sec61 subunit alpha isoform 1 isoform X1 [K10956]
SRPRB (105523411): signal recognition particle receptor subunit beta [K12272]
SEC62 (105516727): translocation protein SEC62 [K12275]
SPCS2 (105511827): signal peptidase complex subunit 2 [K12947; EC 3.4.-.-]
105515822: signal peptidase complex subunit 2 [K12947; EC 3.4.-.-]
SEC11C (105516984): signal peptidase complex catalytic subunit SEC11C isoform X1 [K13280; EC 3.4.21.89]
SEC11A (105525441): signal peptidase complex catalytic subunit SEC11A [K13280; EC 3.4.21.89]
SRPRA (105506478): signal recognition particle receptor subunit alpha [K13431]
SGTA (105527654): small glutamine-rich tetratricopeptide repeat-containing protein alpha [K16365]
GET1 (105520363): tail-anchored protein insertion receptor WRB isoform X1 [K22384]
GET4 (105522412): Golgi to ER traffic protein 4 homolog [K23387]
UBL4B (105516051): ubiquitin-like protein 4B [K23388]
UBL4A (105521646): ubiquitin-like protein 4A [K23388]
BAG6 (105513735): large proline-rich protein BAG6 [K23390]
TMEM208 (105504576): SRP-independent targeting protein 2 [K27164]

The pathway described above: Protein export - Colobus angolensis palliatus (Angola colobus)
KEGG pathway cang03060
Class: Genetic Information Processing > Folding, sorting and degradation

The protein export is the active transport of proteins from the cytoplasm to the exterior of the cell, or to the periplasmic compartment in Gram-negative bacteria. The sec dependent pathway is the general protein export system that transports newly synthesized proteins into or across the cell membrane. The translocation channel is formed from a conserved trimeric membrane protein complex, called the Sec61/SecY complex. The twin-arginine translocation (Tat) pathway is another protein transport system that transports folded proteins in bacteria, archaea, and chloroplasts. Many Tat systems comprise three functionally different membrane proteins, TatA, TatB, and TatC, but TatA and TatE seem to have overlapping functions, with TatA having by far the more important role.
